Pathway: C5-Branched dibasic acid metabolism - Clostridium cellulovorans
KEGG pathway ccb00660
Organism: Clostridium cellulovorans (Prokaryotes > Bacteria > Clostridia > Clostridium)
The steps and any description are KEGG's general ones. This genome's genes are matched to them by orthology.
Class: Metabolism > Carbohydrate metabolism

## Isoleucine biosynthesis, pyruvate => 2-oxobutanoate (module M00535, partly present)
Step 1: Pyruvate => (R)-2-Methylmalate. Reaction R07399. No gene is listed for this step.
Step 2: (R)-2-Methylmalate <=> 2-Methylmaleate. (R)-2-Methylmalate <=> 2-Methylmaleate + H2O (R03896, EC 4.2.1.35). Catalysed by 3-isopropylmalate/(R)-2-methylmalate dehydratase large subunit: Clocel_2602; 3-isopropylmalate/(R)-2-methylmalate dehydratase small subunit: Clocel_2601.
Step 3: 2-Methylmaleate <=> D-erythro-3-Methylmalate. 2-Methylmaleate + H2O <=> D-erythro-3-Methylmalate (R03898, EC 4.2.1.35). Catalysed by 3-isopropylmalate/(R)-2-methylmalate dehydratase large subunit: Clocel_2602; 3-isopropylmalate/(R)-2-methylmalate dehydratase small subunit: Clocel_2601.
Step 4: D-erythro-3-Methylmalate <=> 2-Oxobutanoate. 2-Oxobutanoate + CO2 + NADH + H+ <=> D-erythro-3-Methylmalate + NAD+ (R00994, EC 1.1.1.85). Catalysed by 3-isopropylmalate dehydrogenase: Clocel_1322.

## Further reactions
* Pyruvate => (S)-2-Acetolactate. (S)-2-Acetolactate + CO2 <=> 2 Pyruvate (R00226, EC 2.2.1.6). Catalysed by acetolactate synthase I/II/III large subunit: Clocel_4174, Clocel_1324; acetolactate synthase I/III small subunit: Clocel_4173, Clocel_1320.
* (S)-2-Acetolactate => (R)-Acetoin. (S)-2-Acetolactate <=> (R)-Acetoin + CO2 (R02948, EC 4.1.1.5). Catalysed by acetolactate decarboxylase: Clocel_0907.
